Amino acid metabolism > biosynthesis > shikimate family > phenylalanine and tyrosine > Tyr-insensitive prephenate dehydrogenase
Chondrus crispus, MapMan bin assignment (Mercator4 X4, Ensembl Plants 39)

Identifier: 4.1.5.2.2
Parent bin: Amino acid metabolism > biosynthesis > shikimate family > phenylalanine and tyrosine

Genes assigned to this bin (1):
- CHC_T00003598001 (hypothetical protein)
